AGORA2 Blautia coccoides YL58: Pyrimidine synthesis
Organism: Blautia coccoides YL58
12 reactions and 21 genes.

1. Carbamoyl-Phosphate Synthase (Glutamine-Hydrolysing), EC 6.3.5.5
   2 ATP + L-glutamine + H2O + Bicarbonate → 2 ADP + Carbamoyl phosphate + L-glutamate + 2 H+ + phosphate  (cytosol)
   Genes: ADH70_RS00870 and (ADH70_RS00875 or ADH70_RS03010 or ADH70_RS15860)

2. aspartate carbamoyltransferase, EC 2.1.3.2
   L-aspartate + Carbamoyl phosphate → N-Carbamoyl-L-aspartate + H+ + phosphate  (cytosol)
   Genes: ADH70_RS03235 or ADH70_RS03240

3. Dihydroorotase, EC 3.5.2.3
   (S)-dihydroorotate + H2O ⇌ N-Carbamoyl-L-aspartate + H+  (cytosol)
   Genes: ADH70_RS09485

4. CTP Synthase (Glutamine), EC 6.3.4.2
   ATP + L-glutamine + H2O + UTP → ADP + CTP + L-glutamate + 2 H+ + phosphate  (cytosol)
   Genes: ADH70_RS18705

5. dihydoorotic acid dehydrogenase (quinone8), EC 1.3.5.2
   (S)-dihydroorotate + Ubiquinone-8 → Orotate + Ubiquinol-8  (cytosol)
   Genes: ADH70_RS09475 and ADH70_RS09470

6. Orotidine-5-phosphate pyrophosphate phosphoribosyltransferase, EC 2.4.2.10
   Orotate + 5-Phospho-alpha-D-ribose 1-diphosphate → Orotidine 5-phosphate + Diphosphate  (cytosol)
   Genes: ADH70_RS09465

7. Orotidine-5-Phosphate Decarboxylase, EC 4.1.1.23
   H+ + Orotidine 5-phosphate → CO2 + UMP  (cytosol)
   Genes: ADH70_RS09480

8. dihydroorotic acid (menaquinone-8), EC 1.3.5.2
   (S)-dihydroorotate + Menaquinone 8 → Menaquinol 8 + Orotate  (cytosol)
   Genes: ADH70_RS09470 and ADH70_RS09475

9. Uridine Kinase (ATP:Uridine), EC 2.7.1.213, 2.7.1.48
   ATP + Uridine → ADP + H+ + UMP  (cytosol)
   Genes: ADH70_RS03210

10. uridine kinase (GTP:Uridine), EC 2.7.1.48
   GTP + Uridine → GDP + H+ + UMP  (cytosol)
   Genes: ADH70_RS03210

11. uridine kinase (ITP:Uridine), EC 2.7.1.48
   ITP(3-) + Uridine → H+ + IDP(3-) + UMP  (cytosol)
   Genes: ADH70_RS03210

12. yUMP synthetase, EC 4.2.1.70
   alpha-D-Ribose 5-phosphate + uracil ⇌ H2O + Pseudouridine 5-phosphate  (cytosol)
   Genes: ((ADH70_RS09525 or ADH70_RS08510) and ADH70_RS10125) or (unknown gene and ADH70_RS04490 and ADH70_RS04515 and (ADH70_RS05190 or ADH70_RS07640 or ADH70_RS10840) and unknown genes